Glycerol degradation via glycerol kinase pathway in Pseudokineococcus lusitanus

Class: Polyol metabolism. Proteins placed by automatic annotation (unreviewed entries).

Sub-pathway: sn-glycerol 3-phosphate from glycerol
Step 1 of 1: glycerol kinase (EC 2.7.1.30). Genes: glpK (EDC03_1446, A0A3N1HMZ1)
  glycerol + ATP = sn-glycerol 3-phosphate + ADP + H(+) [RHEA:21644]
